Organism: Pseudomonas savastanoi pv. phaseolicola 1448A. Proteins placed by automatic annotation (unreviewed entries).

Member: enoyl-[acyl-carrier-protein] reductase (NADH) (EC 1.3.1.9). Genes: fabI (PSPPH_1703, Q48KY5)
  a 2,3-saturated acyl-[ACP] + NAD(+) = a (2E)-enoyl-[ACP] + NADH + H(+) [RHEA:10240]
Member: 3-oxoacyl-[acyl-carrier-protein] reductase (EC 1.1.1.100). Genes: fabG (PSPPH_1641, Q48L41)
  a (3R)-hydroxyacyl-[ACP] + NADP(+) = a 3-oxoacyl-[ACP] + NADPH + H(+) [RHEA:17397]
Member: beta-ketoacyl-[acyl-carrier-protein] synthase I (EC 2.3.1.41). Genes: fabB (PSPPH_1989, Q48K62)
  a fatty acyl-[ACP] + malonyl-[ACP] + H(+) = a 3-oxoacyl-[ACP] + holo-[ACP] + CO2 [RHEA:22836]
  (3Z)-decenoyl-[ACP] + malonyl-[ACP] + H(+) = 3-oxo-(5Z)-dodecenoyl-[ACP] + holo-[ACP] + CO2 [RHEA:54940]
Member: beta-ketoacyl-[acyl-carrier-protein] synthase I (EC 2.3.1.41); beta-ketoacyl-[acyl-carrier-protein] synthase II (EC 2.3.1.179). Genes: fabF (PSPPH_1643, Q48L39)
  a fatty acyl-[ACP] + malonyl-[ACP] + H(+) = a 3-oxoacyl-[ACP] + holo-[ACP] + CO2 [RHEA:22836]
  (9Z)-hexadecenoyl-[ACP] + malonyl-[ACP] + H(+) = 3-oxo-(11Z)-octadecenoyl-[ACP] + holo-[ACP] + CO2 [RHEA:55040]
Other members. Genes: acpP2 (PSPPH_5081, Q48BT2), accB2 (PSPPH_4443, Q48DI2), irp1 (PSPPH_2899, Q48HQ2), accB1 (PSPPH_2455, Q48IX9), acpP (PSPPH_1642, Q48L40), acpP (PSPPH_0427, Q48PD9), PSPPH_0415 (Q48PF1), PSPPH_0412 (Q48PF4)

Pathway: fatty acid biosynthesis (lipid metabolism) in Pseudomonas savastanoi pv. phaseolicola 1448A.
